GMP biosynthesis in Runella slithyformis DSM 19594

Class: Purine metabolism. Proteins placed by automatic annotation (unreviewed entries).

Sub-pathway: GMP from XMP (L-Gln route)
Step 1 of 1: GMP synthase (glutamine-hydrolyzing) (EC 6.3.5.2). Genes: guaA (Runsl_0587, A0A7U3ZH00)
  XMP + L-glutamine + ATP + H2O = GMP + L-glutamate + AMP + diphosphate + 2 H(+) [RHEA:11680]
